Organism: Musa acuminata
Source: MapMan bin assignment (PLAZA 5.0)

Genes assigned to this bin (5):
Ma02_g12600, Ma08_g13180, Ma11_g01650, Ma02_g12620, Ma11_g15470

MapMan bin: Lipid metabolism > sphingolipid biosynthesis > sphingolipid fatty acid 2-hydroxylase (FAH)
Identifier: 5.4.11
Parent bin: Lipid metabolism > sphingolipid biosynthesis
